Organism: Prunus avium. Proteins placed by automatic annotation (unreviewed entries).

Sub-pathway: D-ribose 5-phosphate from D-ribulose 5-phosphate (non-oxidative stage)
Step 1 of 1: ribose-5-phosphate isomerase (EC 5.3.1.6). Genes: LOC110759718 (A0A6P5SN31), LOC110764937 (A0A6P5T926), LOC110765440 (A0A6P5TAK2)
  aldehydo-D-ribose 5-phosphate = D-ribulose 5-phosphate [RHEA:14657]

Sub-pathway: D-glyceraldehyde 3-phosphate and beta-D-fructose 6-phosphate from D-ribose 5-phosphate and D-xylulose 5-phosphate (non-oxidative stage)
Step 2 of 3: transaldolase (EC 2.2.1.2). Genes: LOC110768684 (A0A6P5TMK4)
  D-sedoheptulose 7-phosphate + D-glyceraldehyde 3-phosphate = D-erythrose 4-phosphate + beta-D-fructose 6-phosphate [RHEA:17053]

Sub-pathway: D-ribulose 5-phosphate from D-glucose 6-phosphate (oxidative stage)
Step 1 of 3: glucose-6-phosphate dehydrogenase (NADP(+)) (EC 1.1.1.49); glucose-6-phosphate dehydrogenase [NAD(P)(+)] (EC 1.1.1.363). Genes: LOC110745274 (A0A6P5RGP9), LOC110749983 (A0A6P5RS85), LOC110756779 (A0A6P5SI27), LOC110766086 (A0A6P5TDA6)
  D-glucose 6-phosphate + NADP(+) = 6-phospho-D-glucono-1,5-lactone + NADPH + H(+) [RHEA:15841]
Step 2 of 3: 6-phosphogluconolactonase (EC 3.1.1.31). Genes: LOC110749635 (A0A6P5RKR3), LOC110749634 (A0A6P5RR27), LOC110750379 (A0A6P5RYZ7)
  6-phospho-D-glucono-1,5-lactone + H2O = 6-phospho-D-gluconate + H(+) [RHEA:12556]
Step 3 of 3: phosphogluconate dehydrogenase (NADP(+)-dependent, decarboxylating) (EC 1.1.1.44). Genes: LOC110759612 (A0A6P5ST42), LOC110762205 (A0A6P5T1A4)
  6-phospho-D-gluconate + NADP(+) = D-ribulose 5-phosphate + CO2 + NADPH [RHEA:10116]

Not placed at a step:
Other members. Genes: LOC110753706 (A0A6P5S3V5)

Pathway: pentose phosphate pathway (carbohydrate degradation) in Prunus avium.
